Organism: Salibaculum griseiflavum. Proteins placed by automatic annotation (unreviewed entries).

Member: phosphatidylglycerol--prolipoprotein diacylglyceryl transferase (EC 2.5.1.145). Genes: lgt (DFK10_05890, A0A2V1P5K2)
  L-cysteinyl-[prolipoprotein] + a 1,2-diacyl-sn-glycero-3-phospho-(1'-sn-glycerol) = an S-1,2-diacyl-sn-glyceryl-L-cysteinyl-[prolipoprotein] + sn-glycerol 1-phosphate + H(+) [RHEA:56712]

Pathway: lipoprotein biosynthesis (diacylglyceryl transfer) (protein modification) in Salibaculum griseiflavum.
